Organism: Aegilops umbellulata

Inferred computationally, by protein orthology, from the curated rice pathway; names of forms and residue numbers follow that pathway's proteins.

Steps (the source gives no order; links and order are inferred where one step's product is used by another):

Reaction 1: Desaturation of Naringenin
naringenin + 2OG + O2 => apigenin + SUCCA + H2O + CO2
Compartment: cytosol
Catalysed by: AeUmb.TA1851.r1.2UG0049380, flavone synthase activity (EC 1.14.20.5)
Where:
  naringenin = (S)-naringenin
  2OG = 2-oxoglutarate(2-)
  SUCCA = succinate(2-)
Followed by: step 2

Reaction 2: Conversion of apigenein to luteolin
NADPH + apigenin + O2 => H2O + luteolin + NADP+
Compartment: cytosol
Followed by: step 3

Reaction 3: Conversion of luteolin to chrysoeriol
luteolin + AdoMet => Chrysoeriol + AdoHcy
Compartment: cytosol
Where:
  AdoMet = S-adenosyl-L-methionine zwitterion
  Chrysoeriol = 4',5,7-trihydroxy-3'-methoxyflavone
  AdoHcy = S-adenosyl-L-homocysteine zwitterion
Followed by: step 4

Reaction 4: Conversion of chrysoeriol to selgin
Chrysoeriol + O2 + NADPH => H2O + Selgin + NADP+
Compartment: cytosol
Catalysed by: Homologues of CYP75B4 [endoplasmic reticulum membrane], flavonoid 3'-monooxygenase activity (EC 1.14.14.82)
Where:
  Selgin = 3'-O-methyltricetin
  Homologues of CYP75B4 = any of AeUmb.TA1851.r1.6UG0028360, AeUmb.TA1851.r1.7UG0021180
Followed by: step 5

Reaction 5: Conversion of selgin to tricin
Selgin + AdoMet => Tricin + AdoHcy
Compartment: cytosol
Catalysed by: Homologues of ROMT-9, obsolete luteolin O-methyltransferase activity (EC 2.1.1.42)
Where:
  Tricin = 3',5'-di-O-methyltricetin
  Homologues of ROMT-9 = any of AeUmb.TA1851.r1.6UG0035440, AeUmb.TA1851.r1.1UG0034930, AeUmb.TA1851.r1.4UG0044780, AeUmb.TA1851.r1.7UG0014910, AeUmb.TA1851.r1.2UG0048580, AeUmb.TA1851.r1.6UG0036380, AeUmb.TA1851.r1.6UG0028940, AeUmb.TA1851.r1.6UG0035450, AeUmb.TA1851.r1.3UG0043600

Members (12): AeUmb.TA1851.r1.1UG0034930, AeUmb.TA1851.r1.2UG0048580, AeUmb.TA1851.r1.2UG0049380, AeUmb.TA1851.r1.3UG0043600, AeUmb.TA1851.r1.4UG0044780, AeUmb.TA1851.r1.6UG0028360, AeUmb.TA1851.r1.6UG0028940, AeUmb.TA1851.r1.6UG0035440, AeUmb.TA1851.r1.6UG0035450, AeUmb.TA1851.r1.6UG0036380, AeUmb.TA1851.r1.7UG0014910, AeUmb.TA1851.r1.7UG0021180

Pathway: Tricin biosynthesis
Plant Reactome R-AUM-9609573; GO: flavonoid biosynthetic process (GO:0009813)

Part of: Secondary metabolism